One subsystem of AGORA2 Klebsiella aerogenes CAV1320, a genome-scale metabolic model of Klebsiella aerogenes CAV1320, version 2.01: 4 reactions and 4 genes.
Reactions are grouped by the subsystem they have in other AGORA2 strains.

- Adenine + 5-Phospho-alpha-D-ribose 1-diphosphate => AMP + Diphosphate in the cytoplasm. Adenine Phosphoribosyltransferase (EC 2.4.2.7, 2.4.2.8), encoded by Klebsiella_aerogenes_CAV1320__.RAST.CDS.1985. Rhea 16612; KEGG R00190; MetaNetX MNXR95482.
- Guanine + 5-Phospho-alpha-D-ribose 1-diphosphate => GMP + Diphosphate in the cytoplasm. Guanine Phosphoribosyltransferase (EC 2.4.2.22, 2.4.2.7, 2.4.2.8), encoded by Klebsiella_aerogenes_CAV1320__.RAST.CDS.2307 or Klebsiella_aerogenes_CAV1320__.RAST.CDS.2207. Rhea 25427; KEGG R01229; MetaNetX MNXR100409.
- Hypoxanthine + 5-Phospho-alpha-D-ribose 1-diphosphate => IMP + Diphosphate in the cytoplasm. Hypoxanthine Phosphoribosyltransferase (Hypoxanthine) (EC 2.4.2.8), encoded by Klebsiella_aerogenes_CAV1320__.RAST.CDS.2307. Rhea 17976; KEGG R01132; MetaNetX MNXR100752.
- 5-Phospho-alpha-D-ribose 1-diphosphate + uracil => Diphosphate + UMP in the cytoplasm. uracil phosphoribosyltransferase (EC 2.4.2.9), encoded by unknown gene and Klebsiella_aerogenes_CAV1320__.RAST.CDS.4416. KEGG R00966; MetaNetX MNXR105142.

Subsystem: Nucleotide salvage pathway